Pathway: Nucleotide excision repair - Diospyros lotus (date-plum)
KEGG pathway dlt03420
Organism: Diospyros lotus (date-plum) (Eukaryotes > Plants > Eudicots > Ebony family)
Genes are placed on KEGG's reference pathway by orthology. The organism may not use every step.
Only part of this genome's gene assignments is listed here.
Class: Genetic Information Processing > Replication and repair

Genes
127792876: cyclin-dependent kinase D-3 [K02202; EC 2.7.11.22, 2.7.11.23]
127800417: DNA polymerase epsilon catalytic subunit A-like isoform X1 [K02324; EC 2.7.7.7]
127807777: DNA polymerase epsilon subunit B [K02325; EC 2.7.7.7]
127806430: DNA polymerase II subunit B4 [K02326; EC 2.7.7.7]
127799508: DNA polymerase delta catalytic subunit [K02327; EC 2.7.7.7]
127789108: DNA polymerase delta small subunit [K02328]
127811873: DNA polymerase I A, chloroplastic/mitochondrial-like [K02335; EC 2.7.7.7]
127807394: DNA-directed RNA polymerase II subunit RPB1 [K03006; EC 2.7.7.6]
127814050: DNA-directed RNA polymerases I, II, and III subunit RPABC5 [K03007]
127801030: DNA-directed RNA polymerases II, IV and V subunit 11 [K03008]
127792193: DNA-directed RNA polymerases II, IV and V subunit 12 [K03009]
127791411: DNA-directed RNA polymerase II subunit RPB2-like [K03010; EC 2.7.7.6]
127795228: DNA-directed RNA polymerase II subunit RPB2 [K03010; EC 2.7.7.6]
127812965: DNA-directed RNA polymerases II, IV and V subunit 3-like [K03011]
127807448: DNA-directed RNA polymerases IV and V subunit 4-like isoform X1 [K03012]
127812333: DNA-directed RNA polymerase II subunit 4 [K03012]
127788606: DNA-directed RNA polymerase V subunit 5A-like [K03013]
127805495: DNA-directed RNA polymerases II and IV subunit 5A [K03013]
127797270: DNA-directed RNA polymerases II and V subunit 6B-like [K03014]
127798189: DNA-directed RNA polymerase II subunit RPB7 [K03015]
127801957: DNA-directed RNA polymerases II, IV and V subunit 8B-like isoform X1 [K03016]
127803067: DNA-directed RNA polymerases II and V subunit 8A-like [K03016]
127811539: DNA-directed RNA polymerases II and V subunit 8A-like [K03016]
127810894: DNA-directed RNA polymerases II, IV and V subunit 9A [K03017]
127811321: general transcription and DNA repair factor IIH subunit TFB1-3-like isoform X1 [K03141]
127797536: general transcription factor IIH subunit 2 isoform X1 [K03142]
127807330: general transcription and DNA repair factor IIH subunit TFB4 [K03143]
127795231: general transcription and DNA repair factor IIH subunit TFB2 isoform X1 [K03144]
127792615: uncharacterized protein LOC127792615 [K03504]
127797699: uncharacterized protein LOC127797699 [K03505]
127795893: RING-box protein 1a-like [K03868; EC 2.3.2.32]
127806936: RING-box protein 1a isoform X1 [K03868; EC 2.3.2.32]
127796457: proliferating cell nuclear antigen [K04802]
127806128: LOW QUALITY PROTEIN: proliferating cell nuclear antigen [K04802]
127812552: cyclin-H1-1 isoform X1 [K06634]
127789741: replication protein A 70 kDa DNA-binding subunit B-like [K07466]
127806653: replication protein A 70 kDa DNA-binding subunit A [K07466]
127813578: replication protein A 70 kDa DNA-binding subunit A-like [K07466]
127798355: protein DAMAGED DNA-BINDING 2 [K10140]
127800311: WD repeat-containing protein ATCSA-1-like [K10570]
127792943: cullin-4 [K10609]
127794971: cullin-4-like [K10609]
127793875: DNA damage-binding protein 1 [K10610]
127787011: replication protein A 32 kDa subunit A-like [K10739]
127806286: replication protein A 32 kDa subunit A-like isoform X1 [K10739]
127789697: replication protein A 14 kDa subunit B-like [K10740]
127806982: DNA ligase 1-like isoform X1 [K10747; EC 6.5.1.1, 6.5.1.6, 6.5.1.7]
127797113: replication factor C subunit 1 [K10754]
127808820: replication factor C subunit 2 [K10755]
127812525: replication factor C subunit 2 [K10755]
127801425: uncharacterized protein LOC127801425 isoform X1 [K10756]
127804952: uncharacterized protein LOC127804952 [K10756]
127806229: replication factor C subunit 3 isoform X1 [K10756]
127808120: replication factor C subunit 5 [K10756]
127804215: DNA repair protein RAD4 [K10838]
127795216: ubiquitin receptor RAD23b-like [K10839]
127797251: ubiquitin receptor RAD23c-like [K10839]
127806385: ubiquitin receptor RAD23c-like isoform X1 [K10839]
127786600: LOW QUALITY PROTEIN: protein CHROMATIN REMODELING 8 [K10841]
127806150: uncharacterized protein LOC127806150 [K10842]
127786870: general transcription and DNA repair factor IIH helicase subunit XPB1 [K10843; EC 5.6.2.4]
127797575: general transcription and DNA repair factor IIH helicase subunit XPD isoform X1 [K10844; EC 5.6.2.3]
127813855: general transcription and DNA repair factor IIH subunit TFB5 [K10845]
127803182: DNA repair protein UVH3 isoform X1 [K10846]
127813673: DNA repair endonuclease UVH1 [K10848; EC 3.1.-.-]
127802537: DNA excision repair protein ERCC-1 [K10849]
127802803: UV-stimulated scaffold protein A homolog isoform X1 [K23720]
